One subsystem of EMBL GEMs Flexistipes sinusarabici DSM 4947, a genome-scale metabolic model of Flexistipes sinusarabici DSM 4947: 17 reactions and 19 genes.
The model file names no subsystems; reactions are grouped by the subsystem or pathway that their identifiers have in BiGG, VMH, KEGG or MetaCyc, so a group may be only a fragment of its pathway.

- Ethanol + NADP+ <-> Acetaldehyde + H+ + NADPH in the cytosol. Alcohol dehydrogenase (ethanol, NADP) (EC 1.1.1.1, 1.1.1.184, 1.1.1.2), encoded by WP_013887068.1.
- D-Glycerate 2-phosphate <-> H2O + Phosphoenolpyruvate in the cytosol. Enolase (EC 4.2.1.11), encoded by WP_013886313.1.
- ADP + H+ + Phosphoenolpyruvate -> ATP + Pyruvate in the cytosol. Pyruvate kinase (EC 2.7.1.40), encoded by WP_013887367.1.
- ATP + H2O + Pyruvate -> AMP + 2 H+ + Phosphoenolpyruvate + Phosphate in the cytosol. Phosphoenolpyruvate synthase (EC 2.7.9.2), encoded by WP_013886450.1.
- ATP + D-Glucose -> ADP + D-Glucose 6-phosphate + H+ in the cytosol. Hexokinase (D-glucose:ATP) (EC 2.7.1.2), encoded by WP_013886210.1.
- D-Glucose 6-phosphate <-> D-Fructose 6-phosphate in the cytosol. Glucose-6-phosphate isomerase (EC 5.3.1.9), encoded by WP_013886115.1.
- ATP + D-Fructose 6-phosphate -> ADP + D-Fructose 1,6-bisphosphate + H+ in the cytosol. Phosphofructokinase (EC 2.7.1.11), encoded by WP_013886230.1.
- D-Fructose 1,6-bisphosphate <-> Dihydroxyacetone phosphate + Glyceraldehyde 3-phosphate in the cytosol. Fructose-bisphosphate aldolase (EC 4.1.2.13), encoded by WP_013887168.1.
- Dihydroxyacetone phosphate <-> Glyceraldehyde 3-phosphate in the cytosol. Triose-phosphate isomerase (EC 5.3.1.1), encoded by WP_013885957.1 or WP_013886880.1.
- Glyceraldehyde 3-phosphate + NAD+ + Phosphate <-> 3-Phospho-D-glyceroyl phosphate + H+ + NADH in the cytosol. Glyceraldehyde-3-phosphate dehydrogenase (EC 1.2.1.59), encoded by WP_013885956.1 or WP_013887388.1.
- 3-Phospho-D-glycerate + ATP <-> 3-Phospho-D-glyceroyl phosphate + ADP in the cytosol. Phosphoglycerate kinase (EC 2.7.2.3), encoded by WP_013885957.1.
- D-Fructose 1,6-bisphosphate + H2O -> D-Fructose 6-phosphate + Phosphate in the cytosol. Fructose-bisphosphatase (EC 3.1.3.11), encoded by WP_013886618.1.
- GTP + Oxaloacetate -> CO2 + GDP + Phosphoenolpyruvate in the cytosol. PEPCK re (EC 4.1.1.32), encoded by WP_013886682.1.
- D-Glycerate 2-phosphate <-> 3-Phospho-D-glycerate in the cytosol. Phosphoglycerate mutase (EC 5.4.2.12), encoded by WP_013885954.1 or WP_013886262.1 or WP_013887251.1.
- Glycogen + Phosphate -> D-Glucose 1-phosphate in the cytosol. Glycogen phosphorylase, no gene assigned.
- ATP + D-Glucose 1-phosphate + H+ -> ADPglucose + Diphosphate in the cytosol. Glucose-1-phosphate adenylyltransferase (EC 2.7.7.27), encoded by WP_013886994.1.
- ADPglucose -> ADP + Glycogen + H+ in the cytosol. Glycogen synthase (ADPGlc) (EC 2.4.1.21), encoded by WP_013885455.1.

Subsystem: Glycolysis / Gluconeogenesis